Organism: Pseudoalteromonas phenolica. Proteins placed by automatic annotation (unreviewed entries).

Sub-pathway: sulfite from sulfate
Step 1 of 3: sulfate adenylyltransferase (EC 2.7.7.4). Genes: cysN (PP2015_184, A0A0S2JXG6), cysD (PP2015_185, A0A0S2JXI2)
  sulfate + ATP + H(+) = adenosine 5'-phosphosulfate + diphosphate [RHEA:18133]
Step 2 of 3: adenylyl-sulfate kinase (EC 2.7.1.25). Genes: cysC (PP2015_182, A0A0S2JXL8)
  adenosine 5'-phosphosulfate + ATP = 3'-phosphoadenylyl sulfate + ADP + H(+) [RHEA:24152]
Step 3 of 3: phosphoadenylyl-sulfate reductase (thioredoxin) (EC 1.8.4.8). Genes: cysH (PP2015_104, A0A0S2JX86)
  [thioredoxin]-disulfide + sulfite + adenosine 3',5'-bisphosphate + 2 H(+) = [thioredoxin]-dithiol + 3'-phosphoadenylyl sulfate [RHEA:11724]

Sub-pathway: hydrogen sulfide from sulfite (NADPH route)
Step 1 of 1: assimilatory sulfite reductase (NADPH) (EC 1.8.1.2). Genes: cysI (PP2015_103, A0A0S2JWX3), PP2015_102 (A0A0S2JXE0)
  hydrogen sulfide + 3 NADP(+) + 3 H2O = sulfite + 3 NADPH + 4 H(+) [RHEA:13801]

Pathway: hydrogen sulfide biosynthesis (sulfur metabolism) in Pseudoalteromonas phenolica.
